Organism: Ceratophyllum demersum
Source: MapMan bin assignment (PLAZA 5.0)

Transporter (11):
CDE05G2395, CDE05G2891, CDE05G3270, CDE05G3482, CDE06G1978, CDE08G0314, CDE08G1012, CDE08G1670, CDE10G0331, CDE10G1058, CDE11G0515

Regulatory kinase (1):
CDE05G2800

Regulatory protein (2):
CDE01G0304 CDE01G0480

MapMan bin: Phytohormone action > auxin > transport > polar auxin transport
Identifier: 11.2.4.1
Parent bin: Phytohormone action > auxin > transport
Child terms with annotated genes: Phytohormone action > auxin > transport > polar auxin transport > auxin transporter (PIN) (11); Phytohormone action > auxin > transport > polar auxin transport > regulatory kinase (PINOID) (1); Phytohormone action > auxin > transport > polar auxin transport > regulatory protein (BIG) (2)
